Organism: Planobispora longispora. Proteins placed by automatic annotation (unreviewed entries).

Member: aldose 1-epimerase (EC 5.1.3.3). Genes: galM (Plo01_79850, A0A8J3WB75)
  alpha-D-glucose = beta-D-glucose [RHEA:10264]

Pathway: hexose metabolism (carbohydrate metabolism) in Planobispora longispora.
